Anaplerotic Reactions in Nostoc piscinale CENA21
Subsystem of EMBL GEMs Nostoc piscinale CENA21, a genome-scale metabolic model of Nostoc piscinale CENA21. It holds 3 reactions and 3 genes.
The model file names no subsystems; reactions are grouped by the subsystem or pathway that their identifiers have in BiGG, VMH, KEGG or MetaCyc, so a group may be only a fragment of its pathway.

1. Malic enzyme (NADP) (ME2), EC 1.1.1.40
   L-Malate + NADP+ => CO2 + NADPH + Pyruvate  (cytosol)
   Genes: WP_062295138.1

2. Inorganic diphosphatase (PPA), EC 3.6.1.1
   H2O + Diphosphate => H+ + 2 Phosphate  (cytosol)
   Genes: WP_062297431.1

3. Phosphoenolpyruvate carboxylase (PPC), EC 4.1.1.31
   CO2 + H2O + Phosphoenolpyruvate => H+ + Oxaloacetate + Phosphate  (cytosol)
   Genes: WP_062297652.1

Genes: WP_062295138.1, WP_062297431.1, WP_062297652.1